UDP-alpha-D-xylose biosynthesis in Vigna unguiculata

Class: Nucleotide-sugar biosynthesis. Proteins placed by automatic annotation (unreviewed entries).

Sub-pathway: UDP-alpha-D-xylose from UDP-alpha-D-glucuronate
Step 1 of 1: UDP-glucuronate decarboxylase (EC 4.1.1.35). Genes: DEO72_LG3g2883 (A0A4D6LI49), DEO72_LG3g2884 (A0A4D6LIJ7), DEO72_LG10g464 (A0A4D6NAW3)
  UDP-alpha-D-glucuronate + H(+) = UDP-alpha-D-xylose + CO2 [RHEA:23916]

Not placed at a step:
Other members. Genes: DEO72_LG2g311 (A0A4D6KTS6), DEO72_LG2g5 (A0A4D6KYD3), DEO72_LG6g2950 (A0A4D6MA14), DEO72_LG9g1608 (A0A4D6N136), DEO72_LG9g2043 (A0A4D6N182)
